# Efferocytosis - Sporomusa silvacetica
KEGG pathway ssid04148
Organism: Sporomusa silvacetica (Prokaryotes > Bacteria > other Bacillota > Sporomusa)
Genes are placed on KEGG's reference pathway by orthology. The organism may not use every step.
Only part of this genome's gene assignments is listed here.
Class: Cellular Processes > Transport and catabolism

Genes:
* rocF (SPSIL_034460): arginase [K01476; EC 3.5.3.1]
* ldc (SPSIL_001390): ornithine decarboxylase [K01581; EC 4.1.1.17]
